MapMan bin: Carbohydrate metabolism > nucleotide sugar biosynthesis > UDP-D-galacturonic acid biosynthesis > salvage biosynthesis > galacturonokinase
Species: Carica papaya
Database: MapMan bin assignment (PLAZA 5.0)
Identifier: 3.13.4.2.1
Parent bin: Carbohydrate metabolism > nucleotide sugar biosynthesis > UDP-D-galacturonic acid biosynthesis > salvage biosynthesis

Genes assigned to this bin (1):
- Cpa.g.sc115.46
